# Ornithine Metabolism (SMP0386002)

Organism: Acetomicrobium hydrogeniformans
Category: Metabolite Pathway / Metabolic
Propagated by homology from SMP0000813

## Summary
In the ornithine biosynthesis pathway of E. coli, L-glutamate is acetylated to N-acetylglutamate by the enzyme N-acetylglutamate synthase, encoded by the argA gene. The acetyl donor for this reaction is acetyl-CoA. N-acetylglutamic acid is then phosphorylated via an ATP driven acetylglutamate kinase which yields a N-acetyl-L-glutamyl 5-phosphate. The product undergoes a NADPH dependent reduction resulting in N-acetyl-L-glutamate 5-semialdehyde which then reacts with L-glutamic acid through a acetylornithine aminotransferase / N-succinyldiaminopimelate aminotransferase to produce a N-acetylornithine. Deacetylated through an acetylornithine deacetylase, N-acetylornithine finally yields an ornithine. Ornithine interacts with hydrogen ion through an ornithine decarboxylase resulting in a carbon dioxide release and a putrescine. Putrescine can be metabolized by reaction with either l-glutamic acid or oxoglutaric acid. If putrescine reacts with L-glutamic acid, it reacts through an ATP mediated gamma-glutamylputrescine producing a hydrogen ion, ADP, phosphate and gamma-glutamyl-L-putrescine. This compound is reduced by interacting with oxygen, water and a gamma-glutamylputrescine oxidoreductase resulting in ammonium, hydrogen peroxide and 4-gamma-glutamylamino butanal. The previous product is then dehydrogenated through a NADP mediated reaction lead by gamma-glutamyl-gamma-aminobutaryaldehyde dehydrogenase resulting in hydrogen ion, NADPH and 4-glutamylamino butanoate. In turn, the latter compound reacts with water through a gamma-glutamyl-gamma-aminobutyrate hydrolase resulting in L-glutamic acid and Gamma aminobutyric acid. On the other hand, if putrescine reacts with oxoglutaric acid through a putrescine aminotransferase, it results in L-glutamic acid, and a 4-aminobutyraldehyde. 4-aminobutyraldehyde reacts with water through a NAD dependent gamma aminobutyraldehyde dehydrogenase resulting in hydrogen ion, NADH and gamma-aminobutyric acid. Gamma Aaminobutyric acid reacts with oxoglutaric acid through 4-aminobutyrate aminotransferase resulting in L-glutamic acid and succinic acid semialdehyde. Succinic acid semialdehyde in turn can react with with either NADP or NAD to result in the production of succinic acid through succinate-semialdehyde dehydrogenase or aldehyde dehydrogenase-like protein yneI respectively. Succinic acid can then be integrated in the TCA cycle.

## Proteins
Uridylate kinase; N-acetyl-gamma-glutamyl-phosphate reductase; Glutamine synthetase; ALDEHYDE DEHYDROGENASE; Aspartate aminotransferase; Pyruvate dehydrogenase

## Genes in the diagram
HMPREF1705_02700, HMPREF1705_03941

## Compounds and other labels in the diagram
4-(Glutamylamino) butanoate; 4-(γ-glutamylamino)butanal; 4-Aminobutyraldehyde; Acetic acid; Acetyl-CoA; Adenosine diphosphate; Adenosine triphosphate; Ammonium; Carbon dioxide; Coenzyme A; Hydrogen Ion; Hydrogen peroxide; L-Glutamic acid; N-Acetyl-L-glutamate 5-semialdehyde; N-Acetyl-L-glutamic acid; N-Acetyl-L-glutamyl 5-phosphate; N-Acetylornithine; NAD; NADH; NAD  H+; NADP; NADPH; Ornithine; Oxoglutaric acid; Oxygen; Phosphate; Protein; Putrescine; Sarcosine; Selenium; Succinic acid; Succinic acid semialdehyde; Water; γ-Aminobutyric acid; γ-glutamyl-L-putrescine